# RNA processing > pre-RNA splicing > spliceosome-associated non-snRNP MOS4-associated complex (MAC) > associated components > component CRN/MAC10

Organism: Oryza sativa Japonica Group
Source: MapMan bin assignment (MapMan store resource 541)

Genes assigned to this bin (3):
- LOC4338298 (uncharacterized LOC4338298)
- LOC4348330 (uncharacterized LOC4348330)
- LOC_Os06g33250

Identifier: 16.1.3.2.6
Parent bin: RNA processing > pre-RNA splicing > spliceosome-associated non-snRNP MOS4-associated complex (MAC) > associated components
